# Carbapenem biosynthesis - Lichenicola cladoniae
KEGG pathway lck00332
Organism: Lichenicola cladoniae (Prokaryotes > Bacteria > Alphaproteobacteria > Lichenicola)
Genes are placed on KEGG's reference pathway by orthology. The organism may not use every step.
Class: Metabolism > Biosynthesis of other secondary metabolites

[Reactions]
- L-Glutamate => L-Glutamyl 5-phosphate. ATP + L-Glutamate <=> ADP + L-Glutamyl 5-phosphate (R00239, EC 2.7.2.11). Catalysed by glutamate 5-kinase: HN018_13225.
- L-Glutamyl 5-phosphate => L-Glutamate 5-semialdehyde. L-Glutamate 5-semialdehyde + Orthophosphate + NADP+ <=> L-Glutamyl 5-phosphate + NADPH + H+ (R03313, EC 1.2.1.41). Catalysed by glutamate-5-semialdehyde dehydrogenase: HN018_16495.
